Organism: Rattus norvegicus (translated from human by orthology)
Evidence: text mining, prediction, high-throughput screens or automatic expansion of pathway diagrams; not curated as such by hand

Text-mined or predicted regulation:
- Transcription factors without a cited paper, each regulates transcription of [this gene product]: A0A8I5ZMQ8, Egr1, Ets1, Fos, Foxa1, Mitf, Runx1, Zfp263 [PAZAR, DoRothEA confidence D]; A0A8I6AE94, A6JCE7 [ReMap, DoRothEA confidence D]; Tfap2c [JASPAR, PAZAR, DoRothEA confidence C]

Target: Slc6a19
Identifier: Q2A865
Protein name: Sodium-dependent neutral amino acid transporter B(0)AT1